Sulfate assimilation in Panurus biarmicus

Class: Sulfur metabolism. Proteins placed by automatic annotation (unreviewed entries).

Other members. Genes: Papss2 (PANBIA_R03292, A0A7K6M547), Papss1 (PANBIA_R07910, A0A7K6MIG7)
